Molybdopterin biosynthesis in Singulisphaera acidiphila DSM 18658

Genome GCF_000242455.2 (Planctomycetota); 11 of 12 orthologous groups present.

- ModA, ABC-type molybdate transport system, periplasmic component (COG0725): SINAC_RS05205 (WP_015244639.1, 280 aa)
- ModB, ABC-type molybdate transport system, permease component (COG4149): SINAC_RS05200 (WP_015244638.1, 227 aa)
- ModC, ABC-type molybdate transport system, ATPase component (COG4148): SINAC_RS05195 (WP_015244637.1, 370 aa)
- MoaA, GTP 3',8-cyclase MoaA (COG2896; EC 4.1.99.22): SINAC_RS18230 (WP_237722863.1, 333 aa)
  GTP + AH2 + S-adenosyl-L-methionine = (8S)-3',8-cyclo-7,8-dihydroguanosine 5'-triphosphate + 5'-deoxyadenosine + L-methionine + A + H(+)
- MoaC, Molybdenum cofactor biosynthesis enzyme MoaC (COG0315; EC 4.6.1.17): SINAC_RS13070 (WP_015246118.1, 159 aa)
  (8S)-3',8-cyclo-7,8-dihydroguanosine 5'-triphosphate = cyclic pyranopterin phosphate + diphosphate
- MoaE, Molybdopterin synthase catalytic subunit MoaE (COG0314; EC 2.8.1.12): SINAC_RS18225 (WP_015247088.1, 141 aa)
  2 [molybdopterin-synthase sulfur-carrier protein]-C-terminal-Gly-aminoethanethioate + cyclic pyranopterin phosphate + H2O = molybdopterin + 2 [molybdopterin-synthase sulfur-carrier protein]-C-terminal Gly-Gly + 2 H(+)
- MoaD, Molybdopterin synthase sulfur carrier subunit MoaD (COG1977; EC 2.8.1.12): SINAC_RS16245 (WP_015246724.1, 99 aa), SINAC_RS32675 (WP_015249820.1, 90 aa)
  2 [molybdopterin-synthase sulfur-carrier protein]-C-terminal-Gly-aminoethanethioate + cyclic pyranopterin phosphate + H2O = molybdopterin + 2 [molybdopterin-synthase sulfur-carrier protein]-C-terminal Gly-Gly + 2 H(+)
- MobA, Molybdopterin-guanine dinucleotide biosynthesis protein A (COG0746; EC 2.7.7.77): SINAC_RS26395 (WP_081578351.1, 206 aa)
  Mo-molybdopterin + GTP + H(+) = Mo-molybdopterin guanine dinucleotide + diphosphate
- ThiF, Molybdopterin biosynthesis adenylyltransferase (COG0476; EC 2.7.7.80): SINAC_RS08480 (WP_015245271.1, 421 aa), SINAC_RS32680 (WP_015249822.1, 348 aa)
  [molybdopterin-synthase sulfur-carrier protein]-C-terminal Gly-Gly + ATP + H(+) = [molybdopterin-synthase sulfur-carrier protein]-C-terminal Gly-Gly-AMP + diphosphate
- MoeA, Molybdopterin Mo-transferase (COG0303; EC 2.10.1.1): SINAC_RS03410 (WP_237722929.1, 409 aa), SINAC_RS26400 (WP_020466823.1, 410 aa), SINAC_RS32120 (WP_015249716.1, 413 aa), SINAC_RS33885 (WP_015250045.1, 433 aa)
  adenylyl-molybdopterin + molybdate = Mo-molybdopterin + AMP + H(+)
- MoaB, Molybdopterin adenylyltransferase MoaB/MogA (COG0521; EC 2.7.7.75): SINAC_RS16505 (WP_015246768.1, 170 aa)
  molybdopterin + ATP + H(+) = adenylyl-molybdopterin + diphosphate
Not found in this genome: MobB (COG1763)
